Pathway: Fructose and mannose metabolism - Malaciobacter marinus
KEGG pathway amar00051
Organism: Malaciobacter marinus (Prokaryotes > Bacteria > Campylobacterota > Malaciobacter)
The steps and any description are KEGG's general ones. This genome's genes are matched to them by orthology.
Class: Metabolism > Carbohydrate metabolism

Reactions:
- D-Mannose 6-phosphate <=> D-Mannose 1-phosphate (R01818, EC 5.4.2.8). Catalysed by phosphomannomutase / phosphoglucomutase: AMRN_0028.
- D-Fructose 1,6-bisphosphate => D-Fructose 6-phosphate. D-Fructose 1,6-bisphosphate + H2O <=> D-Fructose 6-phosphate + Orthophosphate (R00762, EC 3.1.3.11). Catalysed by fructose-1,6-bisphosphatase I: fbp (AMRN_1370).
- D-Fructose 1,6-bisphosphate <=> D-Glyceraldehyde 3-phosphate. D-Fructose 1,6-bisphosphate <=> Glycerone phosphate + D-Glyceraldehyde 3-phosphate (R01068, EC 4.1.2.13). Catalysed by fructose-bisphosphate aldolase, class II: fbaA (AMRN_0501).
- D-Glyceraldehyde 3-phosphate <=> Glycerone phosphate (R01015, EC 5.3.1.1). Catalysed by triosephosphate isomerase (TIM): tpiA (AMRN_0302).
- D-Fructose 1-phosphate <=> Glycerone phosphate + D-Glyceraldehyde (R02568, EC 4.1.2.13). Catalysed by fructose-bisphosphate aldolase, class II: fbaA.
- L-Fuculose 1-phosphate => (S)-Lactaldehyde + Glycerone phosphate. L-Fuculose 1-phosphate <=> Glycerone phosphate + (S)-Lactaldehyde (R02262, EC 4.1.2.17). Catalysed by L-fuculose-phosphate aldolase: AMRN_1566.
- D-Allose 6-phosphate <=> D-Allulose 6-phosphate (R09030, EC 5.3.1.6). Catalysed by ribose 5-phosphate isomerase B: rpiB (AMRN_0837).
